Organism: Lactococcus allomyrinae. Proteins placed by automatic annotation (unreviewed entries).

Sub-pathway: L-glutamate 5-semialdehyde from L-glutamate
Step 1 of 2: glutamate 5-kinase (EC 2.7.2.11). Genes: proB (D7I46_05895, A0A387BHS8)
  L-glutamate + ATP = L-glutamyl 5-phosphate + ADP [RHEA:14877]
Step 2 of 2: glutamate-5-semialdehyde dehydrogenase (EC 1.2.1.41). Genes: proA (D7I46_05890, A0A387B9Z3)
  L-glutamate 5-semialdehyde + phosphate + NADP(+) = L-glutamyl 5-phosphate + NADPH + H(+) [RHEA:19541]

Sub-pathway: L-proline from L-glutamate 5-semialdehyde
Step 1 of 1: pyrroline-5-carboxylate reductase (EC 1.5.1.2). Genes: proC (D7I46_07455, A0A387BB10)
  L-proline + NADP(+) = (S)-1-pyrroline-5-carboxylate + NADPH + 2 H(+) [RHEA:14109]
  L-proline + NAD(+) = (S)-1-pyrroline-5-carboxylate + NADH + 2 H(+) [RHEA:14105]

Pathway: L-proline biosynthesis (amino-acid biosynthesis) in Lactococcus allomyrinae.
